PRLHR: predicted functional interactions
Reactome functional interaction network. Organism: Homo sapiens.

PRLHR has a predicted functional interaction (classifier score) with QRFPR (0.91).